MapMan bin: RNA processing > RNA 3'-end processing > snRNA maturation > DSP snRNA processing complex
Species: Malus domestica
Database: MapMan bin assignment (PLAZA 5.0)
Identifier: 16.3.2.1
Parent bin: RNA processing > RNA 3'-end processing > snRNA maturation
Child terms with annotated genes: RNA processing > RNA 3'-end processing > snRNA maturation > DSP snRNA processing complex > component DSP1 (2); RNA processing > RNA 3'-end processing > snRNA maturation > DSP snRNA processing complex > component DSP2 (3); RNA processing > RNA 3'-end processing > snRNA maturation > DSP snRNA processing complex > component DSP3/SIEL (1); RNA processing > RNA 3'-end processing > snRNA maturation > DSP snRNA processing complex > component DSP4 (2); RNA processing > RNA 3'-end processing > snRNA maturation > DSP snRNA processing complex > nuclease component CPSF73-I (2)

RNA processing > RNA 3'-end processing > snRNA maturation > DSP snRNA processing complex > component DSP1 (2):
- MD13G1224700
- MD16G1229900

RNA processing > RNA 3'-end processing > snRNA maturation > DSP snRNA processing complex > component DSP2 (3):
MD00G1154100, MD11G1194100, MD15G1397300

RNA processing > RNA 3'-end processing > snRNA maturation > DSP snRNA processing complex > component DSP3/SIEL (1):
MD04G1166800

RNA processing > RNA 3'-end processing > snRNA maturation > DSP snRNA processing complex > component DSP4 (2):
- MD00G1214500
- MD07G1035100

RNA processing > RNA 3'-end processing > snRNA maturation > DSP snRNA processing complex > nuclease component CPSF73-I (2):
- MD15G1429300
- MD08G1237400
